One subsystem of EMBL GEMs Nocardioides jensenii JCM 1364 NBRC 14755, a genome-scale metabolic model of Nocardioides jensenii JCM 1364 NBRC 14755: 69 reactions and 53 genes.
The model file names no subsystems; reactions are grouped by the subsystem or pathway that their identifiers have in BiGG, VMH, KEGG or MetaCyc, so a group may be only a fragment of its pathway.

reaction | equation | compartment | EC | gene rule | PMID
2 Phosphoglycolate transport inout via proton symport | H+ [extracellular space] + 2-Phosphoglycolate [extracellular space] ⇌ 2-Phosphoglycolate [cytosol] + H+ [cytosol] | several | - | - | -
5 Methylthio D ribose transport inout via proton symport | 5-Methylthio-D-ribose [extracellular space] + H+ [extracellular space] ⇌ 5-Methylthio-D-ribose [cytosol] + H+ [cytosol] | several | - | - | -
N-Acetyl-D-glucosamine transport via PEP:Pyr PTS | Phosphoenolpyruvate [cytosol] + N-Acetyl-D-glucosamine [extracellular space] → N-Acetyl-D-glucosamine 6-phosphate [cytosol] + Pyruvate [cytosol] | several | - | - | -
Acetoin transport via ABC system | ATP [cytosol] + H2O [cytosol] + R Acetoin [extracellular space] → ADP [cytosol] + H+ [cytosol] + Phosphate [cytosol] + R Acetoin [cytosol] | several | - | - | -
ACYSBMNt | Acetyl-cystine-bimane [cytosol] ⇌ Acetyl-cystine-bimane [extracellular space] | several | - | - | -
L asparagine reversible transport via proton symport | L-Asparagine [extracellular space] + H+ [extracellular space] ⇌ L-Asparagine [cytosol] + H+ [cytosol] | several | - | - | -
L aspartate reversible transport via proton symport | L-Aspartate [extracellular space] + H+ [extracellular space] ⇌ L-Aspartate [cytosol] + H+ [cytosol] | several | - | WP_067433481.1 | -
Beta Alanine transport in via proton symport | Beta-Alanine [extracellular space] + H+ [extracellular space] → Beta-Alanine [cytosol] + H+ [cytosol] | several | - | WP_067431777.1 | -
BMNt | Bimane [cytosol] ⇌ Bimane [extracellular space] | several | - | - | -
Butanesulfonate transport via ABC system | ATP [cytosol] + H2O [cytosol] + Butanesulfonate [extracellular space] → ADP [cytosol] + H+ [cytosol] + Phosphate [cytosol] + Butanesulfonate [cytosol] | several | - | - | -
Calcium efflux  via ABC system | ATP [cytosol] + Calcium [cytosol] + H2O [cytosol] → ADP [cytosol] + H+ [cytosol] + Phosphate [cytosol] + Calcium [extracellular space] | several | 3.6.3, 3.6.3.8 | WP_067429705.1 | -
Calcium transport inout via proton antiporter | Calcium [cytosol] + H+ [extracellular space] ⇌ H+ [cytosol] + Calcium [extracellular space] | several | - | - | -
Cadmium transport out via ABC system | ATP [cytosol] + Cadmium [cytosol] + H2O [cytosol] → ADP [cytosol] + H+ [cytosol] + Phosphate [cytosol] + Cadmium [extracellular space] | several | 3.6.3.46 | WP_067433259.1 | -
Cadminum transport out via antiport | Cadmium [cytosol] + H+ [extracellular space] + Potassium [extracellular space] → H+ [cytosol] + Potassium [cytosol] + Cadmium [extracellular space] | several | - | WP_067432425.1 | -
Choline sulfate transport in via ABC system | ATP [cytosol] + H2O [cytosol] + Choline sulfate [extracellular space] → ADP [cytosol] + H+ [cytosol] + Phosphate [cytosol] + Choline sulfate [cytosol] | several | - | - | -
Chloride transport via proton antiport (2:1) (periplasm) | H+ [cytosol] + 2 Chloride [extracellular space] ⇌ 2 Chloride [cytosol] + H+ [extracellular space] | several | - | - | -
Cobalt (Co+2) transport via diffusion (extracellular to cytoplasm) | Co2+ [cytosol] ⇌ Co2+ [extracellular space] | several | - | WP_067429615.1 | -
Cytosine transport in via proton symport | Cytosine [extracellular space] + H+ [extracellular space] → Cytosine [cytosol] + H+ [cytosol] | several | - | WP_067431408.1 | -
Cys Gly transport in via symport | Cys-Gly [extracellular space] + H+ [extracellular space] → Cys-Gly [cytosol] + H+ [cytosol] | several | - | - | -
Diacetyl transport out via proton antiport | H+ [extracellular space] + Diacetyl [cytosol] → H+ [cytosol] + Diacetyl [extracellular space] | several | - | - | -
Ethanesulfonate transport via ABC system | ATP [cytosol] + H2O [cytosol] + Ethanesulfonate [extracellular space] → ADP [cytosol] + H+ [cytosol] + Phosphate [cytosol] + Ethanesulfonate [cytosol] | several | - | - | -
Iron (II) transport via ABC system | ATP [cytosol] + H2O [cytosol] + Fe2+ [extracellular space] → ADP [cytosol] + Fe2+ [cytosol] + H+ [cytosol] + Phosphate [cytosol] | several | - | WP_082748874.1 or (WP_067435356.1 and WP_067435651.1) | -
Iron (III) transport via ABC system | ATP [cytosol] + H2O [cytosol] + Fe3+ [extracellular space] → ADP [cytosol] + Fe3+ [cytosol] + H+ [cytosol] + Phosphate [cytosol] | several | 3.6.3.30 | WP_067435356.1 and WP_067435651.1 | -
D galactose transport in via proton symport | D-Galactose [extracellular space] + H+ [extracellular space] → D-Galactose [cytosol] + H+ [cytosol] | several | - | WP_067433793.1 | -
D-glucose transport via ABC system | ATP [cytosol] + H2O [cytosol] + D-Glucose [extracellular space] → ADP [cytosol] + D-Glucose [cytosol] + H+ [cytosol] + Phosphate [cytosol] | several | 3.6.3.17 | WP_067431608.1 and WP_082748217.1 and WP_082748222.1 | -
D-gluconate transport via proton symport, reversible | D-Gluconate [extracellular space] + H+ [extracellular space] ⇌ D-Gluconate [cytosol] + H+ [cytosol] | several | - | WP_067431750.1 | -
L-glutamine transport via ABC system | ATP [cytosol] + H2O [cytosol] + L-Glutamine [extracellular space] → ADP [cytosol] + L-Glutamine [cytosol] + H+ [cytosol] + Phosphate [cytosol] | several | 3.6.3.21 | WP_067435587.1 and WP_067435592.1 and WP_067435596.1 and WP_067436599.1 | -
L-glutamate transport via ABC system | ATP [cytosol] + H2O [cytosol] + L-Glutamate [extracellular space] → ADP [cytosol] + L-Glutamate [cytosol] + H+ [cytosol] + Phosphate [cytosol] | several | 3.6.3.21 | WP_067436595.1 and WP_067436599.1 | -
L glutamate transport via proton symport  reversible | L-Glutamate [extracellular space] + H+ [extracellular space] ⇌ L-Glutamate [cytosol] + H+ [cytosol] | several | - | WP_067433481.1 | -
Glycine betaine transport via ABC system | ATP [cytosol] + H2O [cytosol] + Glycine betaine [extracellular space] → ADP [cytosol] + Glycine betaine [cytosol] + H+ [cytosol] + Phosphate [cytosol] | several | - | WP_067430291.1 and WP_067430298.1 and WP_082748151.1 | -
Glycine betaine transport via proton symport, reversible | Glycine betaine [extracellular space] + H+ [extracellular space] ⇌ Glycine betaine [cytosol] + H+ [cytosol] | several | - | WP_067433826.1 | -
Glycogen transport in | Glycogen [extracellular space] → Glycogen [cytosol] | several | - | - | -
Hexadecanoate transport via proton symport | H+ [periplasm] + Hexadecanoate (n-C16:0) [periplasm] → H+ [cytosol] + Hexadecanoate (n-C16:0) [cytosol] | several | - | WP_067432446.1 | -
Hexanesulfonate transport via ABC system | ATP [cytosol] + H2O [cytosol] + Hexanesulfonate [extracellular space] → ADP [cytosol] + H+ [cytosol] + Phosphate [cytosol] + Hexanesulfonate [cytosol] | several | - | - | -
Inositol transport in via proton symport | H+ [extracellular space] + Myo-Inositol [extracellular space] ⇌ H+ [cytosol] + Myo-Inositol [cytosol] | several | - | - | -
Isethionate transport via ABC system | ATP [cytosol] + H2O [cytosol] + Isethionate [extracellular space] → ADP [cytosol] + H+ [cytosol] + Phosphate [cytosol] + Isethionate [cytosol] | several | - | - | -
L LACt3 | L-Lactate [cytosol] + H+ [extracellular space] → H+ [cytosol] + L-Lactate [extracellular space] | several | - | WP_067433793.1 | -
L lysine transport out via proton antiport reversible | L-Lysine [cytosol] + H+ [extracellular space] → H+ [cytosol] + L-Lysine [extracellular space] | several | - | WP_067430140.1 | -
Maltose transport via ABC system | ATP [cytosol] + H2O [cytosol] + Maltose [extracellular space] → ADP [cytosol] + H+ [cytosol] + Maltose [cytosol] + Phosphate [cytosol] | several | 3.6.3.19 | WP_067431608.1 and WP_082748217.1 and WP_082748222.1 | -
MALTHPabc | ATP [cytosol] + H2O [cytosol] + Maltoheptaose [extracellular space] → ADP [cytosol] + H+ [cytosol] + Maltoheptaose [cytosol] + Phosphate [cytosol] | several | - | WP_067431608.1 and WP_082748217.1 and WP_082748222.1 | -
Malate transport via diffusion (periplasm to cytosol) | H+ [periplasm] + L-Malate [periplasm] ⇌ H+ [cytosol] + L-Malate [cytosol] | several | - | - | -
L-methionine transport via ABC system | ATP [cytosol] + H2O [cytosol] + L-Methionine [extracellular space] → ADP [cytosol] + H+ [cytosol] + L-Methionine [cytosol] + Phosphate [cytosol] | several | - | WP_067428774.1 and WP_067437861.1 and WP_067437865.1 | -
Magnesium transport in/out via permease (no H+) | Magnesium [extracellular space] → Magnesium [cytosol] | several | - | WP_067429615.1 or WP_067436879.1 or WP_082748112.1 | -
Manganese transport via ABC system | ATP [cytosol] + H2O [cytosol] + Mn2+ [extracellular space] → ADP [cytosol] + H+ [cytosol] + Mn2+ [cytosol] + Phosphate [cytosol] | several | 3.6.3.35 | WP_067432737.1 and WP_067432740.1 | -
Manganese transport in via proton symport | H+ [extracellular space] + Mn2+ [extracellular space] → H+ [cytosol] + Mn2+ [cytosol] | several | - | WP_067429684.1 | -
Molybdate transport via ABC system | ATP [cytosol] + H2O [cytosol] + Molybdate [extracellular space] → ADP [cytosol] + H+ [cytosol] + Molybdate [cytosol] + Phosphate [cytosol] | several | 3.6.3.29 | - | -
Methanesulfonate transport via ABC system | ATP [cytosol] + H2O [cytosol] + Methanesulfonate [extracellular space] → ADP [cytosol] + H+ [cytosol] + Methanesulfonate [cytosol] + Phosphate [cytosol] | several | - | - | -
Sodium proton antiporter (H:NA is 2) | Sodium [cytosol] + 2 H+ [extracellular space] → 2 H+ [cytosol] + Sodium [extracellular space] | several | - | WP_067440862.1 | -
Nitrate transport in via nitrite antiport | Nitrite [cytosol] + Nitrate [extracellular space] → Nitrate [cytosol] + Nitrite [extracellular space] | several | - | WP_067429682.1 | -
O-antigen unit (O5) translocase | H+ [periplasm] + Undecaprenyl diphosphate galactose-rhamnose-mannose-abequose-acetyl [cytosol] → H+ [cytosol] + Undecaprenyl diphosphate galactose-rhamnose-mannose-abequose-acetyl [periplasm] | several | - | - | -
O-antigen unit (O5) translocase | Undecaprenyl diphosphate galactose-rhamnose-mannose-abequose-acetyl [periplasm] → Undecaprenyl diphosphate galactose-rhamnose-mannose-abequose-acetyl [extracellular space] | several | - | - | -
Phosphate transport via ABC system | ATP [cytosol] + H2O [cytosol] + Phosphate [extracellular space] → ADP [cytosol] + H+ [cytosol] + 2 Phosphate [cytosol] | several | 3.6.3.27 | WP_067433968.1 | -
L-proline transport via ABC system | ATP [cytosol] + H2O [cytosol] + L-Proline [extracellular space] → ADP [cytosol] + H+ [cytosol] + Phosphate [cytosol] + L-Proline [cytosol] | several | - | WP_067430291.1 and WP_067430298.1 and WP_082748151.1 | -
D-ribose transport via ABC system | ATP [cytosol] + H2O [cytosol] + D-Ribose [extracellular space] → ADP [cytosol] + H+ [cytosol] + Phosphate [cytosol] + D-Ribose [cytosol] | several | 3.6.3.17 | WP_067431608.1 and WP_082748217.1 and WP_082748222.1 | -
L-serine transport via ABC system (periplasm) | ATP [cytosol] + H2O [cytosol] + L-Serine [periplasm] → ADP [cytosol] + H+ [cytosol] + Phosphate [cytosol] + L-Serine [cytosol] | several | - | WP_067439303.1 and WP_067439306.1 and WP_067439309.1 and WP_067439312.1 and WP_082748937.1 | -
Sulfate transport in via proton symport | H+ [extracellular space] + Sulfate [extracellular space] → H+ [cytosol] + Sulfate [cytosol] | several | - | WP_082748665.1 | -
Sulfoacetate transport via ABC system | ATP [cytosol] + H2O [cytosol] + Sulfoacetate [extracellular space] → ADP [cytosol] + H+ [cytosol] + Phosphate [cytosol] + Sulfoacetate [cytosol] | several | - | - | -
Sulfate transport via ABC system | ATP [cytosol] + H2O [cytosol] + Sulfate [extracellular space] → ADP [cytosol] + H+ [cytosol] + Phosphate [cytosol] + Sulfate [cytosol] | several | 3.6.3.25 | WP_067442037.1 and WP_067442042.1 and WP_082749140.1 and WP_082749141.1 | -
Taurine transport via ABC system | ATP [cytosol] + H2O [cytosol] + Taurine [extracellular space] → ADP [cytosol] + H+ [cytosol] + Phosphate [cytosol] + Taurine [cytosol] | several | 3.6.3.36 | - | -
L threonine reversible transport via proton symport | H+ [extracellular space] + L-Threonine [extracellular space] ⇌ H+ [cytosol] + L-Threonine [cytosol] | several | - | WP_067439249.1 | -
Trehalose  transport via ABC system | ATP [cytosol] + H2O [cytosol] + Trehalose [extracellular space] → ADP [cytosol] + H+ [cytosol] + Phosphate [cytosol] + Trehalose [cytosol] | several | - | WP_067431608.1 and WP_082748217.1 and WP_082748222.1 | -
Thiosulfate transport via ABC system | ATP [cytosol] + H2O [cytosol] + Thiosulfate [extracellular space] → ADP [cytosol] + H+ [cytosol] + Phosphate [cytosol] + Thiosulfate [cytosol] | several | 3.6.3.25 | WP_067442037.1 and WP_067442042.1 and WP_082749140.1 and WP_082749141.1 | -
Uracil transport in via proton symport | H+ [extracellular space] + Uracil [extracellular space] → H+ [cytosol] + Uracil [cytosol] | several | - | WP_067436783.1 | -
Urate permease | H+ [extracellular space] + Urate [extracellular space] ⇌ H+ [cytosol] + Urate [cytosol] | several | - | WP_067434241.1 | -
Xanthine transport in via proton symport | H+ [extracellular space] + Xanthine [extracellular space] → H+ [cytosol] + Xanthine [cytosol] | several | - | WP_067434241.1 | -
Copper transport via ABC system | ATP [cytosol] + H2O [cytosol] + Cu2+ [extracellular space] → ADP [cytosol] + Cu2+ [cytosol] + H+ [cytosol] + Phosphate [cytosol] | several | 3.6.3.4 | WP_082748371.1 | -
Copper export via ATPase | ATP [cytosol] + Cu2+ [cytosol] + H2O [cytosol] → ADP [cytosol] + H+ [cytosol] + Phosphate [cytosol] + Cu2+ [extracellular space] | several | 3.6.3.4 | WP_067433259.1 or WP_067433950.1 or WP_082748371.1 or WP_082748446.1 | -
Zinc transport out via antiport | Zinc [cytosol] + H+ [extracellular space] + Potassium [extracellular space] → H+ [cytosol] + Potassium [cytosol] + Zinc [extracellular space] | several | - | WP_067432425.1 | -
Zinc transport via ABC system | ATP [cytosol] + H2O [cytosol] + Zinc [extracellular space] → ADP [cytosol] + H+ [cytosol] + Phosphate [cytosol] + Zinc [cytosol] | several | 3.6.3.5 | WP_067432737.1 and WP_067432740.1 | -

Genes: WP_067433481.1, WP_067431777.1, WP_067429705.1, WP_067433259.1, WP_067432425.1, WP_067429615.1, WP_067431408.1, WP_082748371.1, WP_067433950.1, WP_082748446.1, WP_082748874.1, WP_067435356.1, WP_067435651.1, WP_067433793.1, WP_067431608.1, WP_082748217.1, WP_082748222.1, WP_067431750.1, WP_067435587.1, WP_067435592.1, WP_067435596.1, WP_067436599.1, WP_067436595.1, WP_067430291.1, WP_067430298.1, WP_082748151.1, WP_067433826.1, WP_067432446.1, WP_067430140.1, WP_067428774.1, WP_067437861.1, WP_067437865.1, WP_067436879.1, WP_082748112.1, WP_067432737.1, WP_067432740.1, WP_067429684.1, WP_067440862.1, WP_067429682.1, WP_067433968.1, WP_067439303.1, WP_067439306.1, WP_067439309.1, WP_067439312.1, WP_082748937.1, WP_082748665.1, WP_067442037.1, WP_067442042.1, WP_082749140.1, WP_082749141.1, WP_067439249.1, WP_067436783.1, WP_067434241.1

Subsystem: Transport